Organism: Lysinibacillus odysseyi 34hs-1 = NBRC 100172. Proteins placed by automatic annotation (unreviewed entries).

Sub-pathway: phenylpyruvate from prephenate
Step 1 of 1: prephenate dehydratase (EC 4.2.1.51). Genes: pheA (CD32_16485, A0A0A3J8R1)
  prephenate + H(+) = 3-phenylpyruvate + CO2 + H2O [RHEA:21648]

Pathway: L-phenylalanine biosynthesis (amino-acid biosynthesis) in Lysinibacillus odysseyi 34hs-1 = NBRC 100172.
